# Benzoate degradation - Paracoccus seriniphilus
KEGG pathway psew00362
Organism: Paracoccus seriniphilus (Prokaryotes > Bacteria > Alphaproteobacteria > Paracoccus)
Projected from a reference pathway through KEGG orthologs, so not all of it need apply to this organism.
Class: Metabolism > Xenobiotics biodegradation and metabolism

## Reactions
- Cyclohexane-1-carboxylate => trans-4-Hydroxycyclohexanecarboxylate. Cyclohexane-1-carboxylate + 2 Reduced ferredoxin + Oxygen + 2 H+ <=> trans-4-Hydroxycyclohexanecarboxylate + 2 Oxidized ferredoxin + H2O (R13327, EC 1.14.15.40). Catalysed by 3-phenylpropionate/trans-cinnamate dioxygenase ferredoxin reductase component: JHW44_02710, JHW44_04305, JHW44_15510; ferredoxin, 2Fe-2S: JHW44_06270, JHW44_17280.
- Catechol => 2-Hydroxymuconate semialdehyde. Catechol + Oxygen <=> 2-Hydroxymuconate semialdehyde (R00816, EC 1.13.11.2). Catalysed by catechol 2,3-dioxygenase: JHW44_19125.
- 3-Oxoadipate => 3-Oxoadipyl-CoA. Succinyl-CoA + 3-Oxoadipate <=> Succinate + 3-Oxoadipyl-CoA (R02990, EC 2.8.3.6). Catalysed by 3-oxoadipate CoA-transferase, alpha subunit: JHW44_13935; 3-oxoadipate CoA-transferase, beta subunit: JHW44_13940.
- 3-Oxoadipyl-CoA => Succinyl-CoA + Acetyl-CoA. Succinyl-CoA + Acetyl-CoA <=> CoA + 3-Oxoadipyl-CoA (R00829, EC 2.3.1.16). Catalysed by acetyl-CoA acyltransferase: JHW44_01965.
- 2-Carboxy-2,5-dihydro-5-oxofuran-2-acetate <=> 2-Oxo-2,3-dihydrofuran-5-acetate. 2-Carboxy-2,5-dihydro-5-oxofuran-2-acetate <=> 2-Oxo-2,3-dihydrofuran-5-acetate + CO2 (R03470, EC 4.1.1.44). Catalysed by 4-carboxymuconolactone decarboxylase: JHW44_05400, JHW44_07260.
- 4-Hydroxybenzoyl-CoA => 4-Hydroxybenzoate. 4-Hydroxybenzoyl-CoA + H2O <=> 4-Hydroxybenzoate + CoA (R01301, EC 3.1.2.23). Catalysed by 4-hydroxybenzoyl-CoA thioesterase: JHW44_12640.
- 3-Hydroxypimeloyl-CoA => 3-Oxopimeloyl-CoA. 3-Hydroxypimeloyl-CoA + NAD+ <=> 3-Oxopimeloyl-CoA + NADH + H+ (R05305, EC 1.1.1.35). Catalysed by 3-hydroxyacyl-CoA dehydrogenase / enoyl-CoA hydratase / 3-hydroxybutyryl-CoA epimerase: JHW44_11245; 3-hydroxyacyl-CoA dehydrogenase: JHW44_01960, JHW44_07275.
- 3-Oxopimeloyl-CoA => Glutaryl-CoA. 3-Oxopimeloyl-CoA + CoA <=> Glutaryl-CoA + Acetyl-CoA (R05586, EC 2.3.1.16). Catalysed by acetyl-CoA acyltransferase: JHW44_01965.
- Glutaryl-CoA => Crotonoyl-CoA. Glutaryl-CoA + Electron-transferring flavoprotein <=> Crotonoyl-CoA + Reduced electron-transferring flavoprotein + CO2 (R02488, EC 1.3.8.6). Catalysed by glutaryl-CoA dehydrogenase: JHW44_11555.
- Crotonoyl-CoA => (S)-3-Hydroxybutanoyl-CoA. (S)-3-Hydroxybutanoyl-CoA <=> Crotonoyl-CoA + H2O (R03026, EC 4.2.1.17). Catalysed by 3-hydroxyacyl-CoA dehydrogenase / enoyl-CoA hydratase / 3-hydroxybutyryl-CoA epimerase: JHW44_11245.
- (S)-3-Hydroxybutanoyl-CoA => Acetoacetyl-CoA. (S)-3-Hydroxybutanoyl-CoA + NADP+ <=> Acetoacetyl-CoA + NADPH + H+ (R01976, EC 1.1.1.157). Catalysed by 3-hydroxybutyryl-CoA dehydrogenase: JHW44_03040.
- Acetoacetyl-CoA => Acetyl-CoA. 2 Acetyl-CoA <=> CoA + Acetoacetyl-CoA (R00238, EC 2.3.1.16, 2.3.1.9). Catalysed by acetyl-CoA C-acetyltransferase: JHW44_00115, JHW44_01965, JHW44_02450, JHW44_05045, JHW44_11240, JHW44_14180, JHW44_17695.
- 2,3-Dihydroxybenzoate => Catechol. 2,3-Dihydroxybenzoate <=> Catechol + CO2 (R00821, EC 4.1.1.46). Catalysed by 2,3-dihydroxybenzoate decarboxylase: JHW44_20185.
- 3-Sulfocatechol => 2-Hydroxymuconate. 3-Sulfocatechol + Oxygen + H2O <=> 2-Hydroxymuconate + Sulfite (R07795, EC 1.13.11.2). Catalysed by catechol 2,3-dioxygenase: JHW44_19125.

## Compounds on the reference map, across all species
Pyruvate; Acetyl-CoA; Oxaloacetate; Acetaldehyde; Catechol; Succinyl-CoA; Phenol; 4-Hydroxybenzoate; Benzoate; 2,3-Dihydroxybenzoate; 3,4-Dihydroxybenzoate; Acetoacetyl-CoA; Benzoyl-CoA; Glutaryl-CoA; Hydroquinone; 3-Hydroxybenzoate; 2-Hydroxy-2,4-pentadienoate; 2,5-Dihydroxybenzoate; 2-Hydroxymuconate semialdehyde; 3-Oxoadipate; Crotonoyl-CoA; Pimeloyl-CoA; (S)-3-Hydroxybutanoyl-CoA; 3-Carboxy-cis,cis-muconate; 2-Carboxy-2,5-dihydro-5-oxofuran-2-acetate; Benzene; Resorcinol; 2-Maleylacetate; 3-Oxoadipyl-CoA; Glutaconyl-1-CoA; cis,cis-Muconate; 2-Hydroxymuconate; 4-Methoxybenzoate; Benzene-1,2,4-triol; 4-Hydroxybenzoyl-CoA; gamma-Oxalocrotonate; 2-Oxo-2,3-dihydrofuran-5-acetate; 4-Hydroxy-2-oxopentanoate; 2-Pyrone-4,6-dicarboxylate; 3-Hydroxy-cis,cis-muconate; 4-Oxocyclohexanecarboxylate; cis-1,2-Dihydrobenzene-1,2-diol; 4-Carboxy-4-hydroxy-2-oxoadipate; (1E,3E)-4-Hydroxybuta-1,3-diene-1,2,4-tricarboxylate; trans-4-Hydroxycyclohexanecarboxylate; (1E)-4-Oxobut-1-ene-1,2,4-tricarboxylate; 3-Carboxy-2-hydroxymuconate semialdehyde; 4-Carboxy-2-hydroxymuconate semialdehyde; 3-Carboxy-2,5-dihydro-5-oxofuran-2-acetate; 2-Hydroxy-2-hydropyrone-4,6-dicarboxylate; Parapyruvate; 4-Methylene-2-oxoglutarate; (1R,6S)-1,6-Dihydroxycyclohexa-2,4-diene-1-carboxylate; Cyclohexa-1,5-diene-1-carbonyl-CoA; 2-Aminobenzenesulfonate; 3-Sulfocatechol; 3-Hydroxypimeloyl-CoA; 3-Oxopimeloyl-CoA; 6-Carboxyhex-2-enoyl-CoA; 6-Hydroxycyclohex-1-ene-1-carbonyl-CoA; Cyclohexa-2,5-diene-1-carbonyl-CoA; Cyclohexa-1,4-diene-1-carbonyl-CoA; Cyclohex-1-ene-1-carbonyl-CoA; 2-Hydroxycyclohexane-1-carbonyl-CoA; 2-Oxocyclohexane-1-carbonyl-CoA; 6-Oxocyclohex-1-ene-1-carbonyl-CoA; Cyclohexane-1-carboxylate; Cyclohexane-1-carbonyl-CoA; 5-Carboxy-2-pentenoyl-CoA; (S)-5-Oxo-2,5-dihydrofuran-2-acetate; 3,4-Didehydroadipyl-CoA; 3,4-Didehydroadipyl-CoA semialdehyde; 2,3-Epoxy-2,3-dihydrobenzoyl-CoA; 2,6-Dihydroxybenzoate; cis-4-Hydroxycyclohexane-1-carboxylate; 4-Oxocyclohex-2-ene-1-carboxylate; 4-Oxocyclohex-2,5-dienecarboxylate

## Related pathways
- Glycolysis / Gluconeogenesis; Citrate cycle (TCA cycle); Tyrosine metabolism; Phenylalanine metabolism; Chlorocyclohexane and chlorobenzene degradation; Aminobenzoate degradation; Folate biosynthesis
